Fe-Mo cofactor biosynthesis in Paenibacillus durus

Class: Cofactor biosynthesis. Proteins placed by automatic annotation (unreviewed entries).

Other members. Genes: nifB1 (Q7WTA9), nifB2 (Q9AKT9), PDUR_06410 (A0A089HI31), PDUR_11860 (A0A089HN50), PDUR_11765 (A0A089HP57), PDUR_11755 (A0A089HQ58), PDUR_21150 (A0A089HTQ5), PDUR_21145 (A0A089IYW2), PDUR_21170 (A0A089IYW5)
